Ergosterol biosynthesis in Kluyveromyces lactis NRRL Y-1140

Class: Steroid metabolism. Proteins placed by automatic annotation (unreviewed entries).

Other members. Genes: KLLA0_F06336g (Q6CL22)
